Tetrahydrofolylpolyglutamate biosynthesis in Puccinia coronata f. sp. avenae

Class: Cofactor biosynthesis. Proteins placed by automatic annotation (unreviewed entries).

Member: tetrahydrofolate synthase (EC 6.3.2.17). Genes: PCANC_20515 (A0A2N5UQA9), PCANC_07936 (A0A2N5UYA4)
  (6S)-5,6,7,8-tetrahydrofolyl-(gamma-L-Glu)(n) + L-glutamate + ATP = (6S)-5,6,7,8-tetrahydrofolyl-(gamma-L-Glu)(n+1) + ADP + phosphate + H(+) [RHEA:10580]
Other members. Genes: PCANC_27649 (A0A2N5RZ77), PCANC_27741 (A0A2N5TJC1)
